GMP biosynthesis via salvage pathway in Acetilactobacillus jinshanensis

Class: Purine metabolism. Proteins placed by automatic annotation (unreviewed entries).

Sub-pathway: GMP from guanine
Step 1 of 1: hypoxanthine phosphoribosyltransferase (EC 2.4.2.8). Genes: hpt (ELX58_07145, A0A4P6ZM02), hpt (ELX58_05060, A0A4P6ZMA9)
  GMP + diphosphate = guanine + 5-phospho-alpha-D-ribose 1-diphosphate [RHEA:25424]
  IMP + diphosphate = hypoxanthine + 5-phospho-alpha-D-ribose 1-diphosphate [RHEA:17973]
